Organism: Dissulfurirhabdus thermomarina. Proteins placed by automatic annotation (unreviewed entries).

Sub-pathway: malonyl-CoA from acetyl-CoA
Step 1 of 1: acetyl-CoA carboxytransferase (EC 2.1.3.15). Genes: G3N55_02465 (A0A6N9TTA0)
  N(6)-carboxybiotinyl-L-lysyl-[protein] + acetyl-CoA = N(6)-biotinyl-L-lysyl-[protein] + malonyl-CoA [RHEA:54728]

Pathway: malonyl-CoA biosynthesis (lipid metabolism) in Dissulfurirhabdus thermomarina.
